CDP-diacylglycerol biosynthesis in Pseudoduganella violacea

Class: Phospholipid metabolism. Proteins placed by automatic annotation (unreviewed entries).

Sub-pathway: CDP-diacylglycerol from sn-glycerol 3-phosphate
Step 3 of 3: phosphatidate cytidylyltransferase (EC 2.7.7.41). Genes: FHS03_005364 (A0A7W5BFN2)
  a 1,2-diacyl-sn-glycero-3-phosphate + CTP + H(+) = a CDP-1,2-diacyl-sn-glycerol + diphosphate [RHEA:16229]
